Organism: Brassica oleracea
Source: PlantRegMap (part 1 of 2)

Genes with the motif in their promoter (2154):
LOC106292292, LOC106292305, LOC106292327, LOC106292399, LOC106292404, LOC106292436, LOC106292459, LOC106292461, LOC106292481, LOC106292533, LOC106292575, LOC106292577, LOC106292621, LOC106292633, LOC106292636, LOC106292682, LOC106292702, LOC106292723, LOC106292753, LOC106292790, LOC106292844, LOC106292875, LOC106292914, LOC106292922, LOC106292947,
LOC106292957, LOC106292986, LOC106292993, LOC106293012, LOC106293024, LOC106293034, LOC106293050, LOC106293112, LOC106293127, LOC106293182, LOC106293196, LOC106293198, LOC106293199, LOC106293200, LOC106293226, LOC106293245, LOC106293252, LOC106293259, LOC106293261, LOC106293286, LOC106293293, LOC106293312, LOC106293332, LOC106293360, LOC106293370,
LOC106293376, LOC106293407, LOC106293424, LOC106293429, LOC106293446, LOC106293465, LOC106293467, LOC106293499, LOC106293505, LOC106293512, LOC106293514, LOC106293535, LOC106293545, LOC106293573, LOC106293594, LOC106293604, LOC106293622, LOC106293630, LOC106293652, LOC106293684, LOC106293693, LOC106293710, LOC106293752, LOC106293767, LOC106293768,
LOC106293803, LOC106293841, LOC106293930, LOC106294008, LOC106294046, LOC106294071, LOC106294077, LOC106294079, LOC106294133, LOC106294145, LOC106294179, LOC106294182, LOC106294240, LOC106294259, LOC106294275, LOC106294276, LOC106294281, LOC106294282, LOC106294323, LOC106294347, LOC106294426, LOC106294430, LOC106294446, LOC106294449, LOC106294453,
LOC106294524, LOC106294548, LOC106294604, LOC106294608, LOC106294640, LOC106294649, LOC106294713, LOC106294784, LOC106294803, LOC106294812, LOC106294822, LOC106294841, LOC106294895, LOC106294914, LOC106294931, LOC106294948, LOC106295086, LOC106295141, LOC106295171, LOC106295186, LOC106295202, LOC106295240, LOC106295245, LOC106295253, LOC106295272,
LOC106295290, LOC106295306, LOC106295338, LOC106295354, LOC106295359, LOC106295366, LOC106295369, LOC106295371, LOC106295377, LOC106295413, LOC106295423, LOC106295424, LOC106295427, LOC106295445, LOC106295478, LOC106295482, LOC106295498, LOC106295505, LOC106295521, LOC106295539, LOC106295544, LOC106295549, LOC106295555, LOC106295570, LOC106295572,
LOC106295609, LOC106295612, LOC106295617, LOC106295638, LOC106295644, LOC106295646, LOC106295666, LOC106295674, LOC106295689, LOC106295699, LOC106295708, LOC106295709, LOC106295770, LOC106295787, LOC106295803, LOC106295854, LOC106295929, LOC106295939, LOC106295975, LOC106295982, LOC106295993, LOC106295998, LOC106296046, LOC106296051, LOC106296101,
LOC106296131, LOC106296164, LOC106296175, LOC106296203, LOC106296235, LOC106296287, LOC106296336, LOC106296353, LOC106296362, LOC106296372, LOC106296382, LOC106296402, LOC106296422, LOC106296423, LOC106296547, LOC106296598, LOC106296610, LOC106296621, LOC106296623, LOC106296643, LOC106296647, LOC106296657, LOC106296663, LOC106296687, LOC106296707,
LOC106296718, LOC106296719, LOC106296723, LOC106296758, LOC106296776, LOC106296781, LOC106296783, LOC106296787, LOC106296807, LOC106296821, LOC106296846, LOC106296849, LOC106297002, LOC106297014, LOC106297021, LOC106297034, LOC106297076, LOC106297129, LOC106297156, LOC106297172, LOC106297194, LOC106297209, LOC106297298, LOC106297311, LOC106297333,
LOC106297339, LOC106297377, LOC106297378, LOC106297574, LOC106297588, LOC106297603, LOC106297613, LOC106297637, LOC106297648, LOC106297778, LOC106297783, LOC106297793, LOC106297798, LOC106297820, LOC106297843, LOC106297874, LOC106297980, LOC106298029, LOC106298062, LOC106298084, LOC106298128, LOC106298147, LOC106298161, LOC106298162, LOC106298181,
LOC106298204, LOC106298208, LOC106298256, LOC106298257, LOC106298266, LOC106298279, LOC106298323, LOC106298324, LOC106298325, LOC106298332, LOC106298375, LOC106298459, LOC106298538, LOC106298540, LOC106298652, LOC106298678, LOC106298701, LOC106298702, LOC106298712, LOC106298720, LOC106298743, LOC106298802, LOC106298823, LOC106298825, LOC106298879,
LOC106298885, LOC106298917, LOC106298950, LOC106298988, LOC106299018, LOC106299043, LOC106299046, LOC106299061, LOC106299204, LOC106299205, LOC106299252, LOC106299328, LOC106299349, LOC106299362, LOC106299378, LOC106299388, LOC106299426, LOC106299439, LOC106299486, LOC106299507, LOC106299548, LOC106299583, LOC106299587, LOC106299643, LOC106299675,
LOC106299751, LOC106299798, LOC106299878, LOC106299909, LOC106299912, LOC106299981, LOC106299987, LOC106300015, LOC106300016, LOC106300046, LOC106300054, LOC106300113, LOC106300151, LOC106300173, LOC106300197, LOC106300201, LOC106300225, LOC106300238, LOC106300240, LOC106300245, LOC106300250, LOC106300261, LOC106300283, LOC106300285, LOC106300306,
LOC106300328, LOC106300329, LOC106300350, LOC106300352, LOC106300388, LOC106300420, LOC106300508, LOC106300556, LOC106300566, LOC106300568, LOC106300577, LOC106300585, LOC106300615, LOC106300654, LOC106300696, LOC106300702, LOC106300718, LOC106300757, LOC106300772, LOC106300780, LOC106300787, LOC106300790, LOC106300818, LOC106300825, LOC106300838,
LOC106300842, LOC106300884, LOC106300940, LOC106300945, LOC106300965, LOC106300967, LOC106300970, LOC106300983, LOC106300985, LOC106301030, LOC106301037, LOC106301071, LOC106301073, LOC106301109, LOC106301145, LOC106301172, LOC106301246, LOC106301249, LOC106301285, LOC106301287, LOC106301302, LOC106301320, LOC106301371, LOC106301393, LOC106301433,
LOC106301449, LOC106301452, LOC106301469, LOC106301471, LOC106301475, LOC106301544, LOC106301554, LOC106301579, LOC106301631, LOC106301670, LOC106301709, LOC106301743, LOC106301761, LOC106301767, LOC106301810, LOC106301826, LOC106301834, LOC106301841, LOC106301858, LOC106301862, LOC106301895, LOC106301921, LOC106301941, LOC106301950, LOC106301993,
LOC106301996, LOC106302017, LOC106302046, LOC106302054, LOC106302067, LOC106302074, LOC106302106, LOC106302131, LOC106302148, LOC106302173, LOC106302182, LOC106302210, LOC106302236, LOC106302239, LOC106302263, LOC106302324, LOC106302364, LOC106302416, LOC106302424, LOC106302560, LOC106302577, LOC106302617, LOC106302667, LOC106302751, LOC106302792,
LOC106302825, LOC106302840, LOC106302863, LOC106302974, LOC106303158, LOC106303167, LOC106303198, LOC106303201, LOC106303218, LOC106303290, LOC106303358, LOC106303376, LOC106303392, LOC106303438, LOC106303523, LOC106303536, LOC106303542, LOC106303561, LOC106303569, LOC106303609, LOC106303636, LOC106303690, LOC106303703, LOC106303725, LOC106303739,
LOC106303744, LOC106303764, LOC106303786, LOC106303823, LOC106303836, LOC106303839, LOC106303906, LOC106303937, LOC106303947, LOC106304038, LOC106304042, LOC106304114, LOC106304118, LOC106304121, LOC106304154, LOC106304164, LOC106304177, LOC106304195, LOC106304226, LOC106304231, LOC106304247, LOC106304251, LOC106304276, LOC106304301, LOC106304369,
LOC106304430, LOC106304521, LOC106304525, LOC106304598, LOC106304599, LOC106304600, LOC106304606, LOC106304650, LOC106304655, LOC106304665, LOC106304669, LOC106304680, LOC106304706, LOC106304739, LOC106304808, LOC106304846, LOC106304860, LOC106304889, LOC106304916, LOC106304943, LOC106304947, LOC106304969, LOC106304972, LOC106304973, LOC106304982,
LOC106305028, LOC106305030, LOC106305056, LOC106305083, LOC106305103, LOC106305105, LOC106305107, LOC106305126, LOC106305128, LOC106305154, LOC106305160, LOC106305163, LOC106305185, LOC106305186, LOC106305232, LOC106305240, LOC106305281, LOC106305283, LOC106305300, LOC106305303, LOC106305324, LOC106305334, LOC106305397, LOC106305482, LOC106305531,
LOC106305533, LOC106305544, LOC106305571, LOC106305668, LOC106305671, LOC106305701, LOC106305739, LOC106305754, LOC106305757, LOC106305772, LOC106305773, LOC106305876, LOC106305899, LOC106305900, LOC106305921, LOC106305926, LOC106305960, LOC106305968, LOC106305974, LOC106305984, LOC106306084, LOC106306134, LOC106306143, LOC106306163, LOC106306174,
LOC106306181, LOC106306188, LOC106306192, LOC106306228, LOC106306230, LOC106306266, LOC106306273, LOC106306296, LOC106306297, LOC106306307, LOC106306311, LOC106306327, LOC106306334, LOC106306339, LOC106306398, LOC106306405, LOC106306409, LOC106306437, LOC106306470, LOC106306479, LOC106306483, LOC106306503, LOC106306541, LOC106306550, LOC106306552,
LOC106306576, LOC106306657, LOC106306665, LOC106306672, LOC106306689, LOC106306690, LOC106306698, LOC106306712, LOC106306728, LOC106306809, LOC106306826, LOC106306833, LOC106306835, LOC106306847, LOC106306871, LOC106306874, LOC106306900, LOC106306912, LOC106306923, LOC106306935, LOC106306955, LOC106307012, LOC106307052, LOC106307089, LOC106307149,
LOC106307154, LOC106307158, LOC106307204, LOC106307208, LOC106307259, LOC106307275, LOC106307303, LOC106307315, LOC106307323, LOC106307329, LOC106307338, LOC106307379, LOC106307385, LOC106307407, LOC106307436, LOC106307468, LOC106307484, LOC106307524, LOC106307559, LOC106307573, LOC106307601, LOC106307603, LOC106307615, LOC106307635, LOC106307646,
LOC106307658, LOC106307678, LOC106307691, LOC106307710, LOC106307730, LOC106307772, LOC106307889, LOC106307896, LOC106307922, LOC106307933, LOC106307938, LOC106307959, LOC106307994, LOC106308042, LOC106308081, LOC106308082, LOC106308128, LOC106308138, LOC106308146, LOC106308151, LOC106308156, LOC106308166, LOC106308197, LOC106308216, LOC106308256,
LOC106308277, LOC106308282, LOC106308304, LOC106308318, LOC106308329, LOC106308387, LOC106308389, LOC106308391, LOC106308412, LOC106308413, LOC106308449, LOC106308451, LOC106308465, LOC106308469, LOC106308518, LOC106308519, LOC106308520, LOC106308530, LOC106308590, LOC106308682, LOC106308706, LOC106308807, LOC106308825, LOC106308845, LOC106308847,
LOC106308859, LOC106308890, LOC106309009, LOC106309014, LOC106309071, LOC106309074, LOC106309080, LOC106309147, LOC106309171, LOC106309172, LOC106309183, LOC106309214, LOC106309253, LOC106309275, LOC106309277, LOC106309285, LOC106309318, LOC106309360, LOC106309377, LOC106309474, LOC106309484, LOC106309503, LOC106309524, LOC106309536, LOC106309538,
LOC106309547, LOC106309549, LOC106309590, LOC106309591, LOC106309600, LOC106309616, LOC106309633, LOC106309692, LOC106309714, LOC106309737, LOC106309748, LOC106309793, LOC106309822, LOC106309828, LOC106309881, LOC106309884, LOC106309903, LOC106309907, LOC106309937, LOC106309957, LOC106309959, LOC106310011, LOC106310015, LOC106310031, LOC106310036,
LOC106310058, LOC106310066, LOC106310071, LOC106310099, LOC106310115, LOC106310122, LOC106310131, LOC106310148, LOC106310208, LOC106310226, LOC106310242, LOC106310265, LOC106310318, LOC106310337, LOC106310347, LOC106310349, LOC106310360, LOC106310374, LOC106310398, LOC106310426, LOC106310475, LOC106310480, LOC106310485, LOC106310489, LOC106310520,
LOC106310524, LOC106310535, LOC106310543, LOC106310605, LOC106310611, LOC106310668, LOC106310671, LOC106310673, LOC106310678, LOC106310685, LOC106310706, LOC106310716, LOC106310770, LOC106310788, LOC106310804, LOC106310849, LOC106310883, LOC106310893, LOC106310907, LOC106310911, LOC106310923, LOC106310974, LOC106310986, LOC106310988, LOC106311037,
LOC106311141, LOC106311174, LOC106311175, LOC106311190, LOC106311230, LOC106311252, LOC106311253, LOC106311280, LOC106311289, LOC106311307, LOC106311323, LOC106311333, LOC106311370, LOC106311403, LOC106311409, LOC106311421, LOC106311422, LOC106311473, LOC106311501, LOC106311526, LOC106311590, LOC106311592, LOC106311606, LOC106311610, LOC106311611,
LOC106311620, LOC106311648, LOC106311651, LOC106311722, LOC106311734, LOC106311805, LOC106311815, LOC106311829, LOC106311867, LOC106311916, LOC106311919, LOC106311946, LOC106311954, LOC106311958, LOC106311959, LOC106311988, LOC106311994, LOC106312016, LOC106312019, LOC106312061, LOC106312067, LOC106312077, LOC106312084, LOC106312100, LOC106312118,
LOC106312122, LOC106312139, LOC106312147, LOC106312168, LOC106312181, LOC106312197, LOC106312207, LOC106312264, LOC106312273, LOC106312278, LOC106312284, LOC106312285, LOC106312307, LOC106312322, LOC106312357, LOC106312363, LOC106312368, LOC106312401, LOC106312410, LOC106312424, LOC106312440, LOC106312464, LOC106312470, LOC106312544, LOC106312577,
LOC106312578, LOC106312581, LOC106312594, LOC106312624, LOC106312626, LOC106312717, LOC106312791, LOC106312842, LOC106312853, LOC106312860, LOC106312909, LOC106312912, LOC106312947, LOC106312995, LOC106313040, LOC106313061, LOC106313068, LOC106313073, LOC106313081, LOC106313116, LOC106313131, LOC106313145, LOC106313149, LOC106313167, LOC106313181,
LOC106313183, LOC106313193, LOC106313204, LOC106313211, LOC106313247, LOC106313265, LOC106313268, LOC106313275, LOC106313302, LOC106313313, LOC106313350, LOC106313368, LOC106313388, LOC106313406, LOC106313418, LOC106313428, LOC106313466, LOC106313539, LOC106313570, LOC106313598, LOC106313635, LOC106313642, LOC106313683, LOC106313694, LOC106313725,
LOC106313741, LOC106313747, LOC106313765, LOC106313787, LOC106313790, LOC106313868, LOC106313932, LOC106313998, LOC106314001, LOC106314026, LOC106314030, LOC106314047, LOC106314075, LOC106314100, LOC106314105, LOC106314160, LOC106314190, LOC106314216, LOC106314246, LOC106314303, LOC106314308, LOC106314315, LOC106314415, LOC106314467, LOC106314468,
LOC106314482, LOC106314540, LOC106314627, LOC106314646, LOC106314800, LOC106314825, LOC106314832, LOC106314846, LOC106314847, LOC106314874, LOC106314880, LOC106314884, LOC106314904, LOC106314921, LOC106314980, LOC106315051, LOC106315067, LOC106315093, LOC106315127, LOC106315163, LOC106315205, LOC106315220, LOC106315226, LOC106315227, LOC106315240,
LOC106315283, LOC106315345, LOC106315404, LOC106315459, LOC106315466, LOC106315511, LOC106315539, LOC106315547, LOC106315618, LOC106315632, LOC106315639, LOC106315650, LOC106315655, LOC106315720, LOC106315738, LOC106315761, LOC106315796, LOC106315816, LOC106315856, LOC106315863, LOC106315882, LOC106315902, LOC106315917, LOC106315951, LOC106315982,
LOC106315986, LOC106316007, LOC106316023, LOC106316109, LOC106316121, LOC106316148, LOC106316154, LOC106316187, LOC106316210, LOC106316232, LOC106316238, LOC106316290, LOC106316335, LOC106316378, LOC106316485, LOC106316509, LOC106316523, LOC106316525, LOC106316543, LOC106316570, LOC106316574, LOC106316590, LOC106316598, LOC106316603, LOC106316653,
LOC106316786, LOC106316816, LOC106316857, LOC106316872, LOC106316895, LOC106316924, LOC106316997, LOC106317117, LOC106317135, LOC106317136, LOC106317179, LOC106317185, LOC106317252, LOC106317272, LOC106317291, LOC106317306, LOC106317309, LOC106317374, LOC106317398, LOC106317449, LOC106317518, LOC106317596, LOC106317630, LOC106317644, LOC106317684,
LOC106317702, LOC106317714, LOC106317749, LOC106317797, LOC106317845, LOC106317863, LOC106317877, LOC106317936, LOC106317937, LOC106318039, LOC106318040, LOC106318086, LOC106318094, LOC106318139, LOC106318229, LOC106318240, LOC106318259, LOC106318333, LOC106318334, LOC106318335, LOC106318367, LOC106318377, LOC106318392, LOC106318403, LOC106318421,
LOC106318485, LOC106318486, LOC106318499, LOC106318525, LOC106318526, LOC106318527, LOC106318545, LOC106318546, LOC106318670, LOC106318710, LOC106318750, LOC106318756, LOC106318799, LOC106318800, LOC106318806, LOC106318827, LOC106318853, LOC106318860, LOC106318883, LOC106318891, LOC106318946, LOC106318963, LOC106318987, LOC106319011, LOC106319032

Regulon: LOC106309489 targets
